Organism: Aureimonas phyllosphaerae. Proteins placed by automatic annotation (unreviewed entries).

Sub-pathway: L-homocysteine from O-succinyl-L-homoserine
Step 1 of 1. Genes: metZ (GGR05_002029, A0A7W6BT63)
  O-succinyl-L-homoserine + hydrogen sulfide = L-homocysteine + succinate [RHEA:27826]

Sub-pathway: L-homoserine from L-aspartate
Step 1 of 3: aspartate kinase (EC 2.7.2.4). Genes: GGR05_002111 (A0A7W6BQ08)
  L-aspartate + ATP = 4-phospho-L-aspartate + ADP [RHEA:23776]
Step 2 of 3: aspartate-semialdehyde dehydrogenase (EC 1.2.1.11). Genes: asd (GGR05_002253, A0A7W6BVY3)
  L-aspartate 4-semialdehyde + phosphate + NADP(+) = 4-phospho-L-aspartate + NADPH + H(+) [RHEA:24284]

Sub-pathway: L-methionine from L-homocysteine (MetH route)
Step 1 of 1: methionine synthase (EC 2.1.1.13). Genes: GGR05_004006 (A0A7W6BVT7)
  (6S)-5-methyl-5,6,7,8-tetrahydrofolate + L-homocysteine = (6S)-5,6,7,8-tetrahydrofolate + L-methionine [RHEA:11172]

Sub-pathway: O-acetyl-L-homoserine from L-homoserine
Step 1 of 1: homoserine O-acetyltransferase (EC 2.3.1.31). Genes: metXA (GGR05_002653, A0A7W6BR07)
  L-homoserine + acetyl-CoA = O-acetyl-L-homoserine + CoA [RHEA:13701]

Not placed at a step:
Other members. Genes: GGR05_001413 (A0A7W6BS39)

Pathway: L-methionine biosynthesis via de novo pathway (amino-acid biosynthesis) in Aureimonas phyllosphaerae.
